# pyrimidine metabolic pathway

Organism: Ictidomys tridecemlineatus
Source: Rat Genome Database Pathway Ontology annotations
Evidence codes: ISO sequence orthology

Those metabolic reactions involved in the synthesis, utilization and/or degradation of pyrimidines. Cytosine, thymine and uracil - the nucleobases found in nucleic acids, are pyrimidine derivatives.

Genes annotated directly (6):
- Tyms (thymidylate synthetase): ISO from SMPDB; ISO PMID:9894005
- Upb1 (beta-ureidopropionase 1): ISO from SMPDB; ISO PMID:7626590
- LOC101954384 (dihydrofolate reductase): ISO PMID:11502523
- Dpyd (dihydropyrimidine dehydrogenase): ISO from SMPDB; ISO PMID:7626590
- Dpys (dihydropyrimidinase): ISO from SMPDB; ISO PMID:7626590
- Dut (deoxyuridine triphosphatase): ISO from SMPDB; ISO PMID:3032103

Genes annotated directly: ISO from SMPDB (19):
Ak3, Cad, Cant1, Cda, Cmpk2, Ctps1, Dctd, Dhodh, Gda, Itpa, Nme6, Nt5c2, Rrm2, Rrm2b, Tk1, Tymp, Uckl1, Umps, Upp2

Further genes annotated to more specific terms (5):
Cmpk1, Ctps2, Nme4, LOC101972188, Nme3

Identifier: PW:0000032
Parent terms: is a nucleotide metabolic pathway
Child terms with annotated genes: pyrimidine biosynthetic pathway (11); pyrimidine degradation pathway (1)
